Glycolysis in Pedobacter yonginensis

Class: Carbohydrate degradation. Proteins placed by automatic annotation (unreviewed entries).

Sub-pathway: D-glyceraldehyde 3-phosphate and glycerone phosphate from D-glucose
Step 2 of 4: glucose-6-phosphate isomerase (EC 5.3.1.9). Genes: pgi (DHW03_07835, A0A317ELP7)
  alpha-D-glucose 6-phosphate = beta-D-fructose 6-phosphate [RHEA:11816]
Step 3 of 4: 6-phosphofructokinase (EC 2.7.1.11). Genes: pfkA (DHW03_16940, A0A317EIS6), pfkA (DHW03_10235, A0A317ES07)
  beta-D-fructose 6-phosphate + ATP = beta-D-fructose 1,6-bisphosphate + ADP + H(+) [RHEA:16109]
Step 4 of 4: fructose-bisphosphate aldolase (EC 4.1.2.13). Genes: DHW03_18300 (A0A317EGQ0)
  beta-D-fructose 1,6-bisphosphate = D-glyceraldehyde 3-phosphate + dihydroxyacetone phosphate [RHEA:14729]

Sub-pathway: D-glyceraldehyde 3-phosphate from glycerone phosphate
Step 1 of 1: triose-phosphate isomerase (EC 5.3.1.1). Genes: tpiA (DHW03_06130, A0A317ESJ8)
  D-glyceraldehyde 3-phosphate = dihydroxyacetone phosphate [RHEA:18585]

Sub-pathway: pyruvate from D-glyceraldehyde 3-phosphate
Step 2 of 5: phosphoglycerate kinase (EC 2.7.2.3). Genes: pgk (DHW03_16770, A0A317EIH3)
  (2R)-3-phosphoglycerate + ATP = (2R)-3-phospho-glyceroyl phosphate + ADP [RHEA:14801]
Step 3 of 5: phosphoglycerate mutase (2,3-diphosphoglycerate-dependent) (EC 5.4.2.11); phosphoglycerate mutase (2,3-diphosphoglycerate-independent) (EC 5.4.2.12). Genes: gpmI (DHW03_18590, A0A317EI20)
  (2R)-2-phosphoglycerate = (2R)-3-phosphoglycerate [RHEA:15901]
Step 4 of 5: phosphopyruvate hydratase (EC 4.2.1.11). Genes: eno (DHW03_12270, A0A317EIX8), eno (DHW03_00860, A0A317ENL0)
  (2R)-2-phosphoglycerate = phosphoenolpyruvate + H2O [RHEA:10164]
Step 5 of 5: pyruvate kinase (EC 2.7.1.40). Genes: pyk (DHW03_08630, A0A317EM52)
  pyruvate + ATP = phosphoenolpyruvate + ADP + H(+) [RHEA:18157]
